AGORA2 Citrobacter rodentium ICC168: Arginine and proline metabolism
Organism: Citrobacter rodentium ICC168
38 reactions and 37 genes.

reaction | equation | compartment | EC | gene rule | PMID
4HPROI: trans-4-Hydroxy-L-proline 2-epimerase | trans-4-hydroxy-L-proline <=> cis-4-Hydroxy-D-proline | cytosol | 5.1.1.8 | ROD_RS12595 | -
4HPROOX: cis-4-Hydroxy-D-proline:oxygen oxidoreductase (deaminating) | cis-4-Hydroxy-D-proline + O2 => 1-Pyrroline-4-hydroxy-2-carboxylate + Hydrogen peroxide + H+ | cytosol | 1.4.3.3 | ROD_RS12590 | -
1P4H2CBXLAH: 1-Pyrroline-4-hydroxy-2-carboxylate aminohydrolase (decyclizing) | 1-Pyrroline-4-hydroxy-2-carboxylate + H2O + H+ <=> 2,5-Dioxopentanoate + Ammonium | cytosol | 3.5.4.22 | ROD_RS12605 | -
5DOAN: 5-deoxyadenosine nuclosidase | 5-Deoxyadenosine + H2O => 5-deoxyribose + Adenine | cytosol | - | - | -
ACGK: acetylglutamate kinase | N-acetyl-L-glutamate(2-) + ATP => N-acetyl-L-gamma-glutamyl phosphate(3-) + ADP | cytosol | 2.7.2.8 | ROD_RS18710 | -
ACONMT: Trans-aconitate methyltransferase | trans-Aconitate + S-Adenosyl-L-methionine => E-3-carboxy-2-pentenedioate 6-methyl ester + S-Adenosyl-L-homocysteine | cytosol | 2.1.1.144 | ROD_RS07600 | -
ACOTA: acetylornithine transaminase | N(2)-acetyl-L-ornithine + 2-Oxoglutarate <=> 2-acetamido-5-oxopentanoate + L-glutamate | cytosol | 2.6.1.11 | ROD_RS21940 | -
GLU5K: glutamate 5-kinase | ATP + L-glutamate => ADP + L-Glutamate 5-phosphate | cytosol | 2.7.2.11 | ROD_RS01720 | -
G5SDr: Glutamate-5-semialdehyde dehydrogenase, reversible | L-Glutamate 5-phosphate + H+ + NADPH <=> L-Glutamate 5-semialdehyde + NADP+ + phosphate | cytosol | 1.2.1.41 | ROD_RS01725 | -
ADMDC: Adenosylmethionine Decarboxylase | S-Adenosyl-L-methionine + H+ => S-Adenosylmethioninamine + CO2 | cytosol | 4.1.1.50 | ROD_RS00665 | -
ALPHNH: allophanate hydrolase | Allophanate + H2O + 3 H+ => 2 CO2 + 2 Ammonium | cytosol | 3.5.1.54 | ROD_RS03600 and ROD_RS03595 | -
AMID: amidase | 4-Guanidinobutanamide + H2O => 4-Guanidinobutanoate + Ammonium | cytosol | 3.5.1.4 | ROD_RS01160 | -
AMID2: amidase | H2O + 2-Phenylacetamide => Ammonium + phenylacetate | cytosol | 3.5.1.4 | ROD_RS01160 | -
AMID4: amidase | Acetamide + H2O => Acetate + Ammonium | cytosol | 3.5.1.4 | ROD_RS01160 | -
AMID5: amidase | Acrylamide + H2O => acrylate + Ammonium | cytosol | 3.5.1.4 | ROD_RS01160 | -
ARGDC: arginine decarboxylase | L-arginine + H+ => agmatinium(2+) + CO2 | cytosol | 4.1.1.19 | ROD_RS24820 | -
AGMT: agmatinase | agmatinium(2+) + H2O => Putrescine + Urea | cytosol | 3.5.3.11 | ROD_RS24825 | -
PTRCTA: Putrescine Transaminase | 2-Oxoglutarate + Putrescine => 4-Aminobutanal + L-glutamate | cytosol | 2.6.1.29 | ROD_RS23715 | -
UREA: urease | H2O + 2 H+ + Urea => CO2 + 2 Ammonium | cytosol | 3.5.1.5 | (ROD_RS17800 and ROD_RS17795 and ROD_RS17790) or (ROD_RS17785 and ROD_RS17815 and ROD_RS17805 and ROD_RS17810) | -
AST: Arginine succinyltransferase | L-arginine + Succinyl-CoA => CoA + H+ + N2-Succinyl-L-arginine | cytosol | 2.3.1.109 | ROD_RS06540 | -
SADH: Succinylarginine dihydrolase | 2 H2O + 2 H+ + N2-Succinyl-L-arginine => CO2 + 2 Ammonium + N2-Succinyl-L-ornithine | cytosol | 2.6.1.69 | ROD_RS06550 | -
SOTA: Succinylornithine transaminase | 2-Oxoglutarate + N2-Succinyl-L-ornithine => L-glutamate + N2-Succinyl-L-glutamate 5-semialdehyde | cytosol | 2.6.1.81 | ROD_RS06535 | -
SGSAD: Succinylglutamic semialdehyde dehydrogenase | H2O + NAD+ + N2-Succinyl-L-glutamate 5-semialdehyde => 2 H+ + NADH + N2-Succinyl-L-glutamate | cytosol | 1.2.1.71 | ROD_RS06545 | -
SGDS: Succinylglutamate desuccinylase | H2O + N2-Succinyl-L-glutamate => L-glutamate + Succinate | cytosol | 3.5.1.96 | ROD_RS06555 | -
CBMK: Carbamate kinase | ATP + CO2 + Ammonium => ADP + Carbamoyl phosphate + 2 H+ | cytosol | - | ROD_RS24920 | -
EHGLAT: L-Erythro-4-Hydroxyglutamate:2-Oxoglutarate Aminotransferase | 2-Oxoglutarate + erythro-4-hydroxy-L-glutamate(1-) => 4-hydroxy-2-oxoglutarate(2-) + L-glutamate | cytosol | 2.6.1.1 | ROD_RS05090 | -
DDPGA: 2-dehydro-3-deoxy-phosphogluconate aldolase | 4-hydroxy-2-oxoglutarate(2-) <=> glyoxylate + Pyruvate | cytosol | 4.1.2.14 | (ROD_RS16310 or ROD_RS09365) and ROD_RS09365 | -
GGGABADr: gamma-glutamyl-gamma aminobutyric acid dehydrogenase | gamma-glutamyl-gamma-butyraldehyde + H2O + NADP+ <=> gamma-glutamyl-gamma aminobutyric acid + 2 H+ + NADPH | cytosol | 1.2.1.- | ROD_RS01815 | -
GGGABARr: Gamma-glutamyl-gamma aminobutyric acid dehydrogenase, NAD | gamma-glutamyl-gamma-butyraldehyde + H2O + NAD+ <=> gamma-glutamyl-gamma aminobutyric acid + 2 H+ + NADH | cytosol | 1.2.1.- | ROD_RS01815 | -
MTAN: methylthioadenosine nucleosidase | 5-Methylthioadenosine + H2O => 5-Methylthio-D-ribose + Adenine | cytosol | 3.2.2.16 | ROD_RS00825 and ROD_RS00825 | -
P5CRyr: L-ProlineNADP+ 5-oxidoreductase | NADP+ + L-proline <=> 1-Pyrroline-5-carboxylate + 2 H+ + NADPH | cytosol | 1.5.1.2 | ROD_RS02170 | -
PRO1x: L-ProlineNAD+ 5-Oxidoreductase | NAD+ + L-proline => 1-Pyrroline-5-carboxylate + 2 H+ + NADH | cytosol | 1.5.1.2, 1.5.99.8 | ROD_RS02170 | -
PROD2: Proline Dehydrogenase | FAD + L-proline => 1-Pyrroline-5-carboxylate + FADH2 + H+ | cytosol | 1.5.-.-, 1.5.99.8 | ROD_RS05415 | -
PROD3: Proline dehydrogenase (trans-4-Hydroxy-L-proline) | trans-4-hydroxy-L-proline + FAD <=> L-1-Pyrroline-3-hydroxy-5-carboxylate + FADH2 + H+ | cytosol | 1.5.99.8 | ROD_RS05415 | -
GSPMDA: Glutathionylspermidine amidase | Glutathionylspermidine + H2O => Reduced glutathione + Spermidine | cytosol | 3.5.1.78 | ROD_RS17420 | -
GSPMDS: Glutathionylspermidine synthetase | ATP + Reduced glutathione + Spermidine => ADP + Glutathionylspermidine + H+ + phosphate | cytosol | 6.3.1.8 | ROD_RS17420 | -
SPMDAT1: Spermidine acetyltransferase | Acetyl-CoA + Spermidine => N(1)-acetylspermidinium(2+) + CoA + H+ | cytosol | 2.3.1.57 | ROD_RS07380 | -
SPMDAT2: Spermidine acetyltransferase (N8) | Acetyl-CoA + Spermidine => CoA + H+ + N(8)-acetylspermidinium(2+) | cytosol | 2.3.1.57, 2.6.1.29 | ROD_RS07380 | -

Genes: ROD_RS12605, ROD_RS12595, ROD_RS12590, ROD_RS18710, ROD_RS07600, ROD_RS21940, ROD_RS00665, ROD_RS24825, ROD_RS03600, ROD_RS03595, ROD_RS01160, ROD_RS24820, ROD_RS06540, ROD_RS24920, ROD_RS16310, ROD_RS09365, ROD_RS05090, ROD_RS01725, ROD_RS01815, ROD_RS01720, ROD_RS17420, ROD_RS00825, ROD_RS02170, ROD_RS05415, ROD_RS23715, ROD_RS06550, ROD_RS06555, ROD_RS06545, ROD_RS06535, ROD_RS07380, ROD_RS17800, ROD_RS17795, ROD_RS17790, ROD_RS17785, ROD_RS17815, ROD_RS17805, ROD_RS17810